Organism: Chitinimonas arctica. Proteins placed by automatic annotation (unreviewed entries).

Sub-pathway: L-kynurenine from L-tryptophan
Step 1 of 2: tryptophan 2,3-dioxygenase (EC 1.13.11.11). Genes: kynA (FNU76_21740, A0A516SKS5)
  L-tryptophan + O2 = N-formyl-L-kynurenine [RHEA:24536]

Pathway: L-tryptophan degradation via kynurenine pathway (amino-acid degradation) in Chitinimonas arctica.
